A KEGG organism pathway
Organism: Leminorella grimontii (Prokaryotes > Bacteria > Enterobacteria > Leminorella)
The steps and any description are KEGG's general ones. This genome's genes are matched to them by orthology.
Only part of this genome's gene assignments is listed here.

[Reactions]
- D-Fructose => D-Fructose 6-phosphate. ATP + D-Fructose <=> ADP + D-Fructose 6-phosphate (R00760, EC 2.7.1.4). Catalysed by fructokinase: V8L73_05800.
- D-Fructose 6-phosphate => D-Fructose 1,6-bisphosphate. ATP + D-Fructose 6-phosphate <=> ADP + D-Fructose 1,6-bisphosphate (R00756, EC 2.7.1.11). Catalysed by 6-phosphofructokinase 1: pfkA (V8L73_01320).
- D-Fructose 1,6-bisphosphate => D-Fructose 6-phosphate. D-Fructose 1,6-bisphosphate + H2O <=> D-Fructose 6-phosphate + Orthophosphate (R00762, EC 3.1.3.11). Catalysed by fructose-1,6-bisphosphatase II: glpX (V8L73_01005); fructose-1,6-bisphosphatase I: fbp (V8L73_16435).
- D-Glyceraldehyde 3-phosphate <=> Glycerone phosphate (R01015, EC 5.3.1.1). Catalysed by triosephosphate isomerase (TIM): tpiA (V8L73_01325).
- D-Fructose 1-phosphate => D-Fructose 1,6-bisphosphate. ATP + D-Fructose 1-phosphate <=> ADP + D-Fructose 1,6-bisphosphate (R13203, EC 2.7.1.56). Catalysed by 1-phosphofructokinase: fruK (V8L73_07325).
- L-Rhamnonate => 2-Dehydro-3-deoxy-L-rhamnonate. L-Rhamnonate <=> 2-Dehydro-3-deoxy-L-rhamnonate + H2O (R03774, EC 4.2.1.90). Catalysed by L-rhamnonate dehydratase: rhmD (V8L73_08510).
- alpha-D-Glucose <=> D-Fructose (R00878, EC 5.3.1.5). Catalysed by xylose isomerase: xylA (V8L73_18095).
- D-Allose 6-phosphate <=> D-Allulose 6-phosphate (R09030, EC 5.3.1.6). Catalysed by ribose 5-phosphate isomerase B: rpiB (V8L73_14910).
- 2-Dehydro-3-deoxy-L-fuconate => (S)-Lactaldehyde. 2-Dehydro-3-deoxy-L-fuconate <=> Pyruvate + (S)-Lactaldehyde (R13181, EC 4.1.2.64). Catalysed by 2-dehydro-3-deoxy-L-fuconate aldolase: V8L73_08505.
- D-Mannitol 1-phosphate <=> Mannitol. D-Mannitol 1-phosphate + H2O <=> Mannitol + Orthophosphate (R02167, EC 3.1.3.22). Catalysed by mannitol-1-/sugar-/sorbitol-6-/2-deoxyglucose-6-phosphatase: hxpB (V8L73_04335).

The pathway described above: Fructose and mannose metabolism - Leminorella grimontii
KEGG pathway lgb00051
Class: Metabolism > Carbohydrate metabolism
